Organism: Triticum turgidum
Source: MapMan bin assignment (PLAZA 5.0)

Component (2):
TRITD1Av1G178290, TRITD1Bv1G164290

Component MCM9 (2):
TRITD7Av1G056410, TRITD7Bv1G032960

MapMan bin: Cell cycle organisation > DNA replication > initiation > MCM8-9 auxiliary complex
Identifier: 13.2.2.2
Parent bin: Cell cycle organisation > DNA replication > initiation
Child terms with annotated genes: Cell cycle organisation > DNA replication > initiation > MCM8-9 auxiliary complex > component MCM8 (2); Cell cycle organisation > DNA replication > initiation > MCM8-9 auxiliary complex > component MCM9 (2)
